Protein ubiquitination in Leishmania orientalis

Class: Protein modification. Proteins placed by automatic annotation (unreviewed entries).

Other members. Genes: LSCM4_00195 (A0A836G3P9), LSCM4_02026 (A0A836GIA1), LSCM4_01493 (A0A836GWZ8), LSCM4_01589 (A0A836GY89), LSCM4_06705 (A0A836H517), LSCM4_06766 (A0A836H555), LSCM4_02498 (A0A836KCV9), LSCM4_04331 (A0A836KIQ9), LSCM4_05312 (A0A836KPD5), LSCM4_06059 (A0A836KSL5), LSCM4_04681 (A0A836KUA0)
